Polypeptide chain elongation in Pneumocystis carinii B80

Class: Protein biosynthesis. Proteins placed by automatic annotation (unreviewed entries).

Member. Genes: T552_02205 (A0A0W4ZHC4)
  ATP + H2O = ADP + phosphate + H(+) [RHEA:13065]
Other members. Genes: MEF1 (T552_00283, A0A0W4ZTE8)
